Galactose metabolism in Chelatococcus composti

Class: Carbohydrate metabolism. Proteins placed by automatic annotation (unreviewed entries).

Member: UDP-glucose 4-epimerase (EC 5.1.3.2). Genes: HNQ73_002510 (A0A841KHJ8)
  UDP-alpha-D-glucose = UDP-alpha-D-galactose [RHEA:22168]
